Organism: Christiangramia echinicola. Proteins placed by automatic annotation (unreviewed entries).

Sub-pathway: D-glyceraldehyde 3-phosphate and glycerone phosphate from D-glucose
Step 2 of 4: glucose-6-phosphate isomerase (EC 5.3.1.9). Genes: pgi (SAMN04488552_1649, A0A1H1NAV6)
  alpha-D-glucose 6-phosphate = beta-D-fructose 6-phosphate [RHEA:11816]
Step 3 of 4: 6-phosphofructokinase (EC 2.7.1.11). Genes: pfkA (SAMN04488552_2478, A0A1H1QE78), pfkA (SAMN04488552_2986, A0A1H1RQF5)
  beta-D-fructose 6-phosphate + ATP = beta-D-fructose 1,6-bisphosphate + ADP + H(+) [RHEA:16109]
Step 4 of 4: fructose-bisphosphate aldolase (EC 4.1.2.13). Genes: SAMN04488552_0777 (A0A1H1LG16)
  beta-D-fructose 1,6-bisphosphate = D-glyceraldehyde 3-phosphate + dihydroxyacetone phosphate [RHEA:14729]

Sub-pathway: D-glyceraldehyde 3-phosphate from glycerone phosphate
Step 1 of 1: triose-phosphate isomerase (EC 5.3.1.1). Genes: tpiA (SAMN04488552_0730, A0A1H1LDI8)
  D-glyceraldehyde 3-phosphate = dihydroxyacetone phosphate [RHEA:18585]

Sub-pathway: pyruvate from D-glyceraldehyde 3-phosphate
Step 2 of 5: phosphoglycerate kinase (EC 2.7.2.3). Genes: pgk (SAMN04488552_1528, A0A1H1N0K2)
  (2R)-3-phosphoglycerate + ATP = (2R)-3-phospho-glyceroyl phosphate + ADP [RHEA:14801]
Step 3 of 5: phosphoglycerate mutase (2,3-diphosphoglycerate-dependent) (EC 5.4.2.11); phosphoglycerate mutase (2,3-diphosphoglycerate-independent) (EC 5.4.2.12). Genes: gpmI (SAMN04488552_0747, A0A1H1LEH9)
  (2R)-2-phosphoglycerate = (2R)-3-phosphoglycerate [RHEA:15901]
Step 4 of 5: phosphopyruvate hydratase (EC 4.2.1.11). Genes: eno (SAMN04488552_1999, A0A1H1P6N1)
  (2R)-2-phosphoglycerate = phosphoenolpyruvate + H2O [RHEA:10164]
Step 5 of 5: pyruvate kinase (EC 2.7.1.40). Genes: SAMN04488552_1428 (A0A1H1MS71)
  pyruvate + ATP = phosphoenolpyruvate + ADP + H(+) [RHEA:18157]

Pathway: glycolysis (carbohydrate degradation) in Christiangramia echinicola.
